MARK3: predicted functional interactions
Reactome functional interaction network. Organism: Homo sapiens.

MARK3 has a predicted functional interaction (classifier score) with DLG5 (0.88), MAP2 (0.93), MARK1 (0.91), MARK2 (0.88), MARK4 (0.95), PARD3 (0.95), YWHAE (0.96), YWHAZ (0.93).